# Tyrosine metabolism - Planococcus liqunii
KEGG pathway pliq00350
Organism: Planococcus liqunii (Prokaryotes > Bacteria > Bacilli > Planococcus)
Genes are placed on KEGG's reference pathway by orthology. The organism may not use every step.
Only part of this genome's gene assignments is listed here.
Class: Metabolism > Amino acid metabolism

## Reactions
  L-Tyrosine <=> 3-(4-Hydroxyphenyl)pyruvate. L-Tyrosine + 2-Oxoglutarate <=> 3-(4-Hydroxyphenyl)pyruvate + L-Glutamate (R00734, EC 2.6.1.1, 2.6.1.9). Catalysed by aspartate aminotransferase: QWY22_11785; histidinol-phosphate aminotransferase: hisC (QWY22_01340).
  4-Hydroxyphenylacetate => 3,4-Dihydroxyphenylacetate. 4-Hydroxyphenylacetate + Oxygen + NADH + H+ <=> 3,4-Dihydroxyphenylacetate + NAD+ + H2O (R02698, EC 1.14.14.9). Catalysed by 4-hydroxyphenylacetate 3-monooxygenase: QWY22_04050.
  4-Hydroxyphenylacetaldehyde => 4-Hydroxyphenylethanol. 4-Hydroxyphenylethanol + NAD+ <=> 4-Hydroxyphenylacetaldehyde + NADH + H+ (R04304, EC 1.1.1.90). Catalysed by aryl-alcohol dehydrogenase: QWY22_07720.
  Succinate semialdehyde => Succinate. Succinate semialdehyde + NAD+ + H2O <=> Succinate + NADH + H+ (R00713, EC 1.2.1.16). Catalysed by succinate-semialdehyde dehydrogenase / glutarate-semialdehyde dehydrogenase: QWY22_14090.
  Succinate semialdehyde => Succinate. Succinate semialdehyde + NADP+ + H2O <=> Succinate + NADPH + H+ (R00714, EC 1.2.1.16, 1.2.1.79). Catalysed by succinate-semialdehyde dehydrogenase / glutarate-semialdehyde dehydrogenase: QWY22_14090.
  3-Hydroxyphenylacetate => 3,4-Dihydroxyphenylacetate. 3-Hydroxyphenylacetate + Oxygen + NADH + H+ <=> 3,4-Dihydroxyphenylacetate + NAD+ + H2O (R03299, EC 1.14.14.9). Catalysed by 4-hydroxyphenylacetate 3-monooxygenase: QWY22_04050.
  3,4-Dihydroxyphenylethyleneglycol <=> 3,4-Dihydroxymandelaldehyde. 3,4-Dihydroxyphenylethyleneglycol + NAD+ <=> 3,4-Dihydroxymandelaldehyde + NADH + H+ (R04880, EC 1.1.1.1). Catalysed by S-(hydroxymethyl)glutathione dehydrogenase / alcohol dehydrogenase: QWY22_16060.
